3-deoxy-D-manno-octulosonate biosynthesis in Leminorella richardii

Class: Carbohydrate biosynthesis. Proteins placed by automatic annotation (unreviewed entries).

Sub-pathway: 3-deoxy-D-manno-octulosonate from D-ribulose 5-phosphate
Step 2 of 3: 3-deoxy-8-phosphooctulonate synthase (EC 2.5.1.55). Genes: kdsA (NCTC12151_02035, A0A2X4UNC5)
  D-arabinose 5-phosphate + phosphoenolpyruvate + H2O = 3-deoxy-alpha-D-manno-2-octulosonate-8-phosphate + phosphate [RHEA:14053]
Step 3 of 3: 3-deoxy-manno-octulosonate-8-phosphatase (EC 3.1.3.45). Genes: kdsC (NCTC12151_02931, A0A2X4Y3U0)
  3-deoxy-alpha-D-manno-2-octulosonate-8-phosphate + H2O = 3-deoxy-alpha-D-manno-oct-2-ulosonate + phosphate [RHEA:11500]
